L-proline biosynthesis in Capnocytophaga felis

Class: Amino-acid biosynthesis. Proteins placed by automatic annotation (unreviewed entries).

Other members. Genes: rocD (RCZ01_06050, A0A5M4B6S1)
